Pathway: Methane metabolism - Candidatus Rhodoluna planktonica
KEGG pathway rpla00680
Organism: Candidatus Rhodoluna planktonica (Prokaryotes > Bacteria > Actinomycetota > Rhodoluna)
Genes are placed on KEGG's reference pathway by orthology. The organism may not use every step.
Class: Metabolism > Energy metabolism

[Serine biosynthesis, glycerate-3P => serine (module M00020, complete in this genome)]
1. 3-Phospho-D-glycerate => 3-Phosphonooxypyruvate. 3-Phospho-D-glycerate + NAD+ <=> 3-Phosphonooxypyruvate + NADH + H+ (R01513, EC 1.1.1.95). Catalysed by D-3-phosphoglycerate dehydrogenase / 2-oxoglutarate reductase: A4Z71_05145.
2. 3-Phosphonooxypyruvate => O-Phospho-L-serine. O-Phospho-L-serine + 2-Oxoglutarate <=> 3-Phosphonooxypyruvate + L-Glutamate (R04173, EC 2.6.1.52). Catalysed by phosphoserine aminotransferase: A4Z71_01700.
3. O-Phospho-L-serine => L-Serine. O-Phospho-L-serine + H2O <=> L-Serine + Orthophosphate (R00582, EC 3.1.3.3). Catalysed by phosphoserine phosphatase: A4Z71_03870.

[Further reactions]
  Glycine => L-Serine. 5,10-Methylenetetrahydrofolate + Glycine + H2O <=> Tetrahydrofolate + L-Serine (R00945, EC 2.1.2.1). Catalysed by glycine hydroxymethyltransferase: A4Z71_05635.
  2-Phospho-D-glycerate <=> Phosphoenolpyruvate. 2-Phospho-D-glycerate <=> Phosphoenolpyruvate + H2O (R00658, EC 4.2.1.11). Catalysed by enolase 1/2/3: eno (A4Z71_01865).
  Acetate <=> Acetyl-CoA. ATP + Acetate + CoA <=> AMP + Diphosphate + Acetyl-CoA (R00235, EC 6.2.1.1). Catalysed by acetyl-CoA synthetase: A4Z71_01310.
  Glycerone phosphate <=> D-Fructose 1,6-bisphosphate. D-Fructose 1,6-bisphosphate <=> Glycerone phosphate + D-Glyceraldehyde 3-phosphate (R01068, EC 4.1.2.13). Catalysed by fructose-bisphosphate aldolase, class II: A4Z71_00420, A4Z71_01985.
  D-Fructose 1,6-bisphosphate => D-Fructose 6-phosphate. D-Fructose 1,6-bisphosphate + H2O <=> D-Fructose 6-phosphate + Orthophosphate (R00762, EC 3.1.3.11). Catalysed by fructose-1,6-bisphosphatase II: glpX (A4Z71_00305).
  L-Serine => 5,10-Methylenetetrahydromethanopterin. L-Serine + 5,6,7,8-Tetrahydromethanopterin <=> 5,10-Methylenetetrahydromethanopterin + Glycine + H2O (R09099, EC 2.1.2.1). Catalysed by glycine hydroxymethyltransferase: A4Z71_05635.
  2-Phospho-D-glycerate <=> 3-Phospho-D-glycerate (R01518, EC 5.4.2.11). Catalysed by 2,3-bisphosphoglycerate-dependent phosphoglycerate mutase: A4Z71_01570.
  5,6,7,8-Tetrahydromethanopterin + Formaldehyde => 5,10-Methylenetetrahydromethanopterin. 5,6,7,8-Tetrahydromethanopterin + Formaldehyde <=> 5,10-Methylenetetrahydromethanopterin + H2O (R08058, EC 4.2.1.147). Catalysed by 5,6,7,8-tetrahydromethanopterin hydro-lyase: A4Z71_00360.

[Modules complete in this genome]
  Serine biosynthesis, glycerate-3P => serine (M00020)
